Predicted complex FRK-PCBP1-PCBP2
Organism: Homo sapiens
Complex Portal accession: CPX-14688

Components:
FRK (Tyrosine-protein kinase FRK, UniProt P42685)
PCBP1 (Poly(rC)-binding protein 1, UniProt Q15365)
PCBP2 (Poly(rC)-binding protein 2, UniProt Q15366)

hu.MAP: huMAP3_11816.1
Evidence: machine learning method evidence used in automatic assertion (ECO:0008004)